Organism: Ustilaginoidea virens. Proteins placed by automatic annotation (unreviewed entries).

Sub-pathway: L-arginine from L-ornithine and carbamoyl phosphate
Step 3 of 3: argininosuccinate lyase (EC 4.3.2.1). Genes: UV8b_07269 (A0A8E5MJW0)
  2-(N(omega)-L-arginino)succinate = fumarate + L-arginine [RHEA:24020]

Sub-pathway: N(2)-acetyl-L-ornithine from L-glutamate
Step 1 of 4: amino-acid N-acetyltransferase (EC 2.3.1.1). Genes: UV8b_00960 (A0A8E5HJU2)
  L-glutamate + acetyl-CoA = N-acetyl-L-glutamate + CoA + H(+) [RHEA:24292]
Step 1 of 4: amino-acid N-acetyltransferase (EC 2.3.1.1); glutamate N-acetyltransferase (EC 2.3.1.35). Genes: UV8b_06644 (A0A063CB73)
  L-glutamate + acetyl-CoA = N-acetyl-L-glutamate + CoA + H(+) [RHEA:24292]
  N(2)-acetyl-L-ornithine + L-glutamate = N-acetyl-L-glutamate + L-ornithine [RHEA:15349]
Step 2 of 4: acetylglutamate kinase (EC 2.7.2.8). Genes: UV8b_02287 (A0A8E5MFI9)
  N-acetyl-L-glutamate + ATP = N-acetyl-L-glutamyl 5-phosphate + ADP [RHEA:14629]

Not placed at a step:
Other members. Genes: UV8b_04568 (A0A1B5KUS3), UV8b_06118 (A0A8E5MJR0), UV8b_07062 (A0A8E5MKF4)

Pathway: L-arginine biosynthesis (amino-acid biosynthesis) in Ustilaginoidea virens.
